IMP biosynthesis via de novo pathway in Anaerosporobacter mobilis DSM 15930

Class: Purine metabolism. Proteins placed by automatic annotation (unreviewed entries).

Sub-pathway: IMP from 5-formamido-1-(5-phospho-D-ribosyl)imidazole-4-carboxamide
Step 1 of 1: IMP cyclohydrolase (EC 3.5.4.10); phosphoribosylaminoimidazolecarboxamide formyltransferase (EC 2.1.2.3). Genes: purH (SAMN02746066_02415, A0A1M7JU59)
  IMP + H2O = 5-formamido-1-(5-phospho-D-ribosyl)imidazole-4-carboxamide [RHEA:18445]
  (6R)-10-formyltetrahydrofolate + 5-amino-1-(5-phospho-beta-D-ribosyl)imidazole-4-carboxamide = 5-formamido-1-(5-phospho-D-ribosyl)imidazole-4-carboxamide + (6S)-5,6,7,8-tetrahydrofolate [RHEA:22192]

Sub-pathway: N(1)-(5-phospho-D-ribosyl)glycinamide from 5-phospho-alpha-D-ribose 1-diphosphate
Step 1 of 2: amidophosphoribosyltransferase (EC 2.4.2.14). Genes: SAMN02746066_01091 (A0A1M7GTE4), purF (SAMN02746066_04418, A0A1M7NE74)
  5-phospho-beta-D-ribosylamine + L-glutamate + diphosphate = 5-phospho-alpha-D-ribose 1-diphosphate + L-glutamine + H2O [RHEA:14905]
Step 2 of 2: phosphoribosylamine--glycine ligase (EC 6.3.4.13). Genes: purD (SAMN02746066_03514, A0A1M7LY77)
  5-phospho-beta-D-ribosylamine + glycine + ATP = N(1)-(5-phospho-beta-D-ribosyl)glycinamide + ADP + phosphate + H(+) [RHEA:17453]

Sub-pathway: N(2)-formyl-N(1)-(5-phospho-D-ribosyl)glycinamide from N(1)-(5-phospho-D-ribosyl)glycinamide (10-formyl THF route)
Step 1 of 1: phosphoribosylglycinamide formyltransferase 1 (EC 2.1.2.2). Genes: purN (SAMN02746066_03513, A0A1M7LY23)
  N(1)-(5-phospho-beta-D-ribosyl)glycinamide + (6R)-10-formyltetrahydrofolate = N(2)-formyl-N(1)-(5-phospho-beta-D-ribosyl)glycinamide + (6S)-5,6,7,8-tetrahydrofolate + H(+) [RHEA:15053]

Sub-pathway: 5-amino-1-(5-phospho-D-ribosyl)imidazole from N(2)-formyl-N(1)-(5-phospho-D-ribosyl)glycinamide
Step 2 of 2: phosphoribosylformylglycinamidine cyclo-ligase (EC 6.3.3.1). Genes: purM (SAMN02746066_03512, A0A1M7LY54)
  2-formamido-N(1)-(5-O-phospho-beta-D-ribosyl)acetamidine + ATP = 5-amino-1-(5-phospho-beta-D-ribosyl)imidazole + ADP + phosphate + H(+) [RHEA:23032]

Sub-pathway: 5-amino-1-(5-phospho-D-ribosyl)imidazole-4-carboxylate from 5-amino-1-(5-phospho-D-ribosyl)imidazole (N5-CAIR route)
Step 1 of 2: 5-(carboxyamino)imidazole ribonucleotide synthase (EC 6.3.4.18). Genes: purK (SAMN02746066_03508, A0A1M7LY20)
  5-amino-1-(5-phospho-beta-D-ribosyl)imidazole + hydrogencarbonate + ATP = 5-carboxyamino-1-(5-phospho-D-ribosyl)imidazole + ADP + phosphate + 2 H(+) [RHEA:19317]
Step 2 of 2: 5-(carboxyamino)imidazole ribonucleotide mutase (EC 5.4.99.18). Genes: purE (SAMN02746066_03509, A0A1M7LY24)
  5-carboxyamino-1-(5-phospho-D-ribosyl)imidazole + H(+) = 5-amino-1-(5-phospho-D-ribosyl)imidazole-4-carboxylate [RHEA:13193]

Sub-pathway: 5-amino-1-(5-phospho-D-ribosyl)imidazole-4-carboxamide from 5-amino-1-(5-phospho-D-ribosyl)imidazole-4-carboxylate
Step 1 of 2: phosphoribosylaminoimidazolesuccinocarboxamide synthase (EC 6.3.2.6). Genes: purC (SAMN02746066_04419, A0A1M7NF98)
  5-amino-1-(5-phospho-D-ribosyl)imidazole-4-carboxylate + L-aspartate + ATP = (2S)-2-[5-amino-1-(5-phospho-beta-D-ribosyl)imidazole-4-carboxamido]succinate + ADP + phosphate + 2 H(+) [RHEA:22628]
Step 2 of 2: adenylosuccinate lyase (EC 4.3.2.2). Genes: SAMN02746066_04417 (A0A1M7NE10)
  N(6)-(1,2-dicarboxyethyl)-AMP = fumarate + AMP [RHEA:16853]
  (2S)-2-[5-amino-1-(5-phospho-beta-D-ribosyl)imidazole-4-carboxamido]succinate = 5-amino-1-(5-phospho-beta-D-ribosyl)imidazole-4-carboxamide + fumarate [RHEA:23920]
